L-arginine biosynthesis in Neisseria bacilliformis ATCC BAA-1200

Class: Amino-acid biosynthesis. Proteins placed by automatic annotation (unreviewed entries).

Sub-pathway: N(2)-acetyl-L-ornithine from L-glutamate
Step 1 of 4: amino-acid N-acetyltransferase (EC 2.3.1.1). Genes: argA2 (HMPREF9123_2861, F2BGK4)
  L-glutamate + acetyl-CoA = N-acetyl-L-glutamate + CoA + H(+) [RHEA:24292]
Step 1 of 4: amino-acid N-acetyltransferase (EC 2.3.1.1); glutamate N-acetyltransferase (EC 2.3.1.35). Genes: argJ (HMPREF9123_0512, F2B9V8)
  L-glutamate + acetyl-CoA = N-acetyl-L-glutamate + CoA + H(+) [RHEA:24292]
  N(2)-acetyl-L-ornithine + L-glutamate = N-acetyl-L-glutamate + L-ornithine [RHEA:15349]
Step 2 of 4: acetylglutamate kinase (EC 2.7.2.8). Genes: argB (HMPREF9123_2686, F2BG29)
  N-acetyl-L-glutamate + ATP = N-acetyl-L-glutamyl 5-phosphate + ADP [RHEA:14629]
Step 3 of 4: N-acetyl-gamma-glutamyl-phosphate reductase (EC 1.2.1.38). Genes: argC2 (HMPREF9123_2014, F2BE58)
  N-acetyl-L-glutamate 5-semialdehyde + phosphate + NADP(+) = N-acetyl-L-glutamyl 5-phosphate + NADPH + H(+) [RHEA:21588]
Step 4 of 4: acetylornithine transaminase (EC 2.6.1.11). Genes: argD (HMPREF9123_1391, F2BC84)
  N(2)-acetyl-L-ornithine + 2-oxoglutarate = N-acetyl-L-glutamate 5-semialdehyde + L-glutamate [RHEA:18049]

Sub-pathway: carbamoyl phosphate from bicarbonate
Step 1 of 1: carbamoyl-phosphate synthase (glutamine-hydrolyzing) (EC 6.3.5.5). Genes: carA (HMPREF9123_0213, F2B903)
  hydrogencarbonate + L-glutamine + 2 ATP + H2O = carbamoyl phosphate + L-glutamate + 2 ADP + phosphate + 2 H(+) [RHEA:18633]
  L-glutamine + H2O = L-glutamate + NH4(+) [RHEA:15889]
Step 1 of 1: carbamoyl-phosphate synthase (glutamine-hydrolyzing) (EC 6.3.5.5); carbamoyl-phosphate synthase (ammonia) (EC 6.3.4.16). Genes: carB (HMPREF9123_2146, F2BEJ0)
  hydrogencarbonate + L-glutamine + 2 ATP + H2O = carbamoyl phosphate + L-glutamate + 2 ADP + phosphate + 2 H(+) [RHEA:18633]
  hydrogencarbonate + NH4(+) + 2 ATP = carbamoyl phosphate + 2 ADP + phosphate + 2 H(+) [RHEA:18029]

Sub-pathway: L-arginine from L-ornithine and carbamoyl phosphate
Step 1 of 3: ornithine carbamoyltransferase (EC 2.1.3.3). Genes: argI (HMPREF9123_2228, F2BES1)
  carbamoyl phosphate + L-ornithine = L-citrulline + phosphate + H(+) [RHEA:19513]
Step 2 of 3: argininosuccinate synthase (EC 6.3.4.5). Genes: argG (HMPREF9123_0883, F2BAY1)
  L-citrulline + L-aspartate + ATP = 2-(N(omega)-L-arginino)succinate + AMP + diphosphate + H(+) [RHEA:10932]
Step 3 of 3: argininosuccinate lyase (EC 4.3.2.1). Genes: argH (HMPREF9123_1486, F2BCR1)
  2-(N(omega)-L-arginino)succinate = fumarate + L-arginine [RHEA:24020]
